# Toll-like receptor signaling pathway - Caenorhabditis briggsae (nematode)
KEGG pathway cbr04620
Organism: Caenorhabditis briggsae (nematode) (Eukaryotes > Animals > other Ecdysozoa > Nematodes)
The steps and any description are KEGG's general ones. This genome's genes are matched to them by orthology.
Class: Organismal Systems > Immune system

[Interactions and regulation (reference wiring, genes placed by orthology)]
* CBG_15031 [RAC1]/Cbr-mig-2 activates Cbr-age-1/Cbr-aap-1.
* Cbr-age-1/Cbr-aap-1 indirectly activates CBG_00206 [AKT]/Cbr-akt-1.
* Cbr-tap-1 binds Cbr-mom-4.
* Cbr-mom-4 activates Cbr-sek-1 and Cbr-mkk-4/CBG_14588 [MAP2K4]/Cbr-mek-1 by phosphorylation.
* Cbr-mkk-4/CBG_14588 [MAP2K4]/Cbr-mek-1 phosphorylates Cbr-jnk-1/Cbr-kgb-1.
* Cbr-sek-1 phosphorylates Cbr-pmk-3/Cbr-pmk-2/Cbr-pmk-1.
* Cbr-mek-2 phosphorylates Cbr-mpk-1.

[Genes]
* CBG_03384: Protein CBG03384 [K05399]
* CBG_15031: Protein CBG15031 [K04392]
* Cbr-mig-2 (CBG_17302): Protein CBR-MIG-2 [K04392]
* Cbr-age-1 (CBG_02868): Protein CBR-AGE-1 [K00922; EC 2.7.1.153]
* Cbr-aap-1 (CBG_10815): Protein CBR-AAP-1 [K02649]
* CBG_00206: Protein CBG00206 [K04456; EC 2.7.11.1]
* Cbr-akt-1 (CBG_09565): Protein CBR-AKT-1 [K04456; EC 2.7.11.1]
* Cbr-tli-1 (CBG_02241): Protein CBR-TLI-1 [K05402]
* Cbr-pik-1 (CBG_01770): Protein CBR-PIK-1 [K04730; EC 2.7.11.1]
* Cbr-tap-1 (CBG_07558): Protein CBR-TAP-1 [K04403]
* Cbr-mom-4 (CBG_03852): Protein CBR-MOM-4 [K04427; EC 2.7.11.25]
* Cbr-mek-2 (CBG_04190): Protein CBR-MEK-2 [K04368; EC 2.7.12.2]
* Cbr-mpk-1 (CBG_21247): Protein CBR-MPK-1 [K04371; EC 2.7.11.24]
* Cbr-sek-1 (CBG_16802): Protein CBR-SEK-1 [K04433; EC 2.7.12.2]
* Cbr-mkk-4 (CBG_01940): Protein CBR-MKK-4 [K04430; EC 2.7.12.2]
* CBG_14588: Protein CBG14588 [K04430; EC 2.7.12.2]
* Cbr-mek-1 (CBG_16698): Protein CBR-MEK-1 [K04431; EC 2.7.12.2]
* Cbr-pmk-3 (CBG_01553): Protein CBR-PMK-3 [K04441; EC 2.7.11.24]
* Cbr-pmk-2 (CBG_01554): Protein CBR-PMK-2 [K04441; EC 2.7.11.24]
* Cbr-pmk-1 (CBG_01555): Protein CBR-PMK-1 [K04441; EC 2.7.11.24]
* Cbr-jnk-1 (CBG_05733): Protein CBR-JNK-1 [K04440; EC 2.7.11.24]
* Cbr-kgb-1 (CBG_13536): Protein CBR-KGB-1 [K04440; EC 2.7.11.24]
